Organism: Marinomonas aquimarina. Proteins placed by automatic annotation (unreviewed entries).

Member: glycine hydroxymethyltransferase (EC 2.1.2.1). Genes: glyA2 (MAQ5080_02020, A0A1A8TGB1)
  (6R)-5,10-methylene-5,6,7,8-tetrahydrofolate + glycine + H2O = (6S)-5,6,7,8-tetrahydrofolate + L-serine [RHEA:15481]
Member: methylenetetrahydrofolate dehydrogenase (NADP(+)) (EC 1.5.1.5); methenyltetrahydrofolate cyclohydrolase (EC 3.5.4.9). Genes: folD (MAQ5080_02784, A0A1A8TJY4)
  (6R)-5,10-methylene-5,6,7,8-tetrahydrofolate + NADP(+) = (6R)-5,10-methenyltetrahydrofolate + NADPH [RHEA:22812]
  (6R)-5,10-methenyltetrahydrofolate + H2O = (6R)-10-formyltetrahydrofolate + H(+) [RHEA:23700]

Pathway: tetrahydrofolate interconversion (one-carbon metabolism) in Marinomonas aquimarina.
